# Aminoacyl-tRNA biosynthesis - Ornithinimicrobium pratense
KEGG pathway serw00970
Organism: Ornithinimicrobium pratense (Prokaryotes > Bacteria > Actinomycetota > Ornithinimicrobium)
Derived from the reference map by orthology, which does not show that the pathway is active here.
Class: Genetic Information Processing > Translation

Reactions
  L-Asparaginyl-tRNA(Asn) => L-Aspartyl-tRNA(Asn). L-Asparaginyl-tRNA(Asn) + L-Glutamate + Orthophosphate + ADP <=> L-Aspartyl-tRNA(Asn) + L-Glutamine + ATP + H2O (R04212, EC 6.3.5.6). Catalysed by aspartyl-tRNA(Asn)/glutamyl-tRNA(Gln) amidotransferase subunit A: gatA (FY030_03225); aspartyl-tRNA(Asn)/glutamyl-tRNA(Gln) amidotransferase subunit B: gatB (FY030_03230); aspartyl-tRNA(Asn)/glutamyl-tRNA(Gln) amidotransferase subunit C: gatC (FY030_03220).
  Glutaminyl-tRNA => L-Glutamyl-tRNA(Gln). Glutaminyl-tRNA + L-Glutamate + Orthophosphate + ADP <=> L-Glutamyl-tRNA(Gln) + L-Glutamine + ATP + H2O (R03905, EC 6.3.5.7). Catalysed by aspartyl-tRNA(Asn)/glutamyl-tRNA(Gln) amidotransferase subunit A: gatA; aspartyl-tRNA(Asn)/glutamyl-tRNA(Gln) amidotransferase subunit B: gatB; aspartyl-tRNA(Asn)/glutamyl-tRNA(Gln) amidotransferase subunit C: gatC.
  L-Glutamate => L-Glutamyl-tRNA(Glu). tRNA(Glu) + L-Glutamate + ATP <=> L-Glutamyl-tRNA(Glu) + Diphosphate + AMP (R05578, EC 6.1.1.17). Catalysed by glutamyl-tRNA synthetase: FY030_10070.

Other genes on the map
  FY030_00065: tRNA-Ala [K14218]
  FY030_02305: tRNA-Ala [K14218]
  FY030_09510: tRNA-Ala [K14218]
  FY030_02115: tRNA-Arg [K14219]
  FY030_02945: tRNA-Arg [K14219]
  FY030_03555: tRNA-Arg [K14219]
  FY030_13895: tRNA-Arg [K14219]
  FY030_09205: tRNA-Asn [K14220]
  FY030_13635: tRNA-Asp [K14221]
  FY030_06425: tRNA-Cys [K14222]
  FY030_02445: tRNA-Gln [K14223]
  FY030_10065: tRNA-Gln [K14223]
  FY030_10060: tRNA-Glu [K14224]
  FY030_13630: tRNA-Glu [K14224]
  FY030_03710: tRNA-Gly [K14225]
  FY030_06420: tRNA-Gly [K14225]
  FY030_13970: tRNA-Gly [K14225]
  FY030_03425: tRNA-His [K14226]
  FY030_00060: tRNA-Ile [K14227]
  FY030_00305: tRNA-Leu [K14228]
  FY030_02580: tRNA-Leu [K14228]
  FY030_03370: tRNA-Leu [K14228]
  FY030_08270: tRNA-Leu [K14228]
  FY030_08605: tRNA-Leu [K14228]
  FY030_03410: tRNA-Lys [K14229]
  FY030_13415: tRNA-Lys [K14229]
  FY030_09180: tRNA-Ile [K14230]
  FY030_11010: tRNA-Met [K14230]
  FY030_12110: tRNA-Met [K14230]
  FY030_13640: tRNA-Phe [K14231]
  FY030_01520: tRNA-Pro [K14232]
  FY030_03715: tRNA-Pro [K14232]
  FY030_07540: tRNA-Pro [K14232]
  FY030_13830: tRNA-Ser [K14233]
  FY030_13850: tRNA-Ser [K14233]
  FY030_13910: tRNA-Ser [K14233]
  FY030_13930: tRNA-Ser [K14233]
  FY030_01700: tRNA-Thr [K14234]
  FY030_12115: tRNA-Thr [K14234]
  FY030_13095: tRNA-Thr [K14234]
  FY030_12040: tRNA-Trp [K14235]
  FY030_12175: tRNA-Tyr [K14236]
  FY030_06430: tRNA-Val [K14237]
  FY030_07250: tRNA-Val [K14237]
  FY030_09115: tRNA-Val [K14237]
  FY030_02940: tRNA-Sec [K14238]
